Organism: Carica papaya
Source: PapayaCyc enzyme list, placed on PMN pathways by enzyme name (computationally predicted pathway/genome database)

Steps:
1. L-selenocysteine + S-adenosyl-L-methionine => Se-methyl-L-selenocysteine + S-adenosyl-L-homocysteine + H+ (EC 2.1.1.280)
   enzyme: selenocysteine methyltransferase, encoded by EVM.TU.SUPERCONTIG_34.94, EVM.TU.SUPERCONTIG_19.28
2. Se-methyl-L-selenocysteine + H2O => methaneselenol + pyruvate + ammonium (EC 4.4.1.11)
   no enzyme is linked to this step in the database

Genes (2): EVM.TU.SUPERCONTIG_34.94, EVM.TU.SUPERCONTIG_19.28

This is the pathway seleno-amino acid detoxification and volatilization III

Identifier: PWY-6933
Synonyms: Se volatilization III; Se-amino acid detoxification and volatilization III; selenium volatilization III; seleno-compound volatilization III; dimethyldiselenide biosynthesis; DMeDSe biosynthesis; DMDSe biosynthesis
Pathway class: Seleno-Amino Acid Detoxification
Linked pathways: L-selenocysteine -> seleno-amino acid biosynthesis (plants)
Evidence in the reference record: computational

Summary (from the reference record of this pathway):
General Background Selenium is an essential micronutrient for animals and humans but has not yet been proven to be an essential micronutrient for land plants [PMID 11683552, 16307305]. There is evidence, however, of Chlamydomonas proteins that contains a selenocysteine residue suggesting that algal species might also require Se0 [PMID 17105189, 12110581]. The health requirement of Se0 for humans and animals can be met by crops and forage plants that contain selenocompounds. Helianthus annuus among the oilseed crops was shown to be a good source for this micronutrient [PMID 15012198]. In addition, there is evidence that certain seleno-compounds, including selenomethylselenocysteine, have anti-carcinogenic properties [PMID 21213327, 14748935]. Despite its importance as a micronutrient, higher concentrations of Se0 are toxic to humans, other animals, and plants largely because transporters and enzymes involved in sulfur and sulfo-compound metabolism can often erroneously substitute Se0 for sulfur and can misincorporate seleno-amino acids into proteins [PMID 21913064, 12753978, 16661781]. In general, plants take up both selenate and selenite from soil. A series of reduction steps converts selenate to selenide / hydrogen selenide and this is assimilated into the seleno-amino acids selenocysteine and selenomethionine [PMID 19309459]. In Se accumulator plants, these seleno-amino acids may be modified to create organic seleno-compounds for storage. Seasonal weeds like Silene gallica and Avena sterilis ludoviciana along with perennial weeds like Cirsium arvense employ this strategy and accumulate high amounts of Se0 [PMID 19800657]. Se accumulation can help to protect plants against attacks by prairie dogs, insects, and fungi (see refs in [PMID 21628258]). Other plants, like Arabidopsis thaliana col generate seleno-compounds as well, but rather than storing them, they transform them into less toxic volatile compounds such as dimethyl diselenide (DMDSe) that can then be released from the plants [PMID 10759525]. This process is also called phytovolatilization [PMID 19656903]. While these strategies directly benefit the plants that employ them, they can also be put to use for the phytoremediation of seleniferous soils that contain dangerously high amounts of Se0. Numerous insights into endogenous seleno-compound metabolism in plants have been gained through efforts to engineer plants that show improved selenium phytoremediation abilities [PMID 15005814, 19800657, 19893365, 17445958, 10759525]. About this pathway To reduce the risk of misincorporating selenocysteine into proteins, this compound can be methylated to form the non-coding seleno-amino acid selenomethylselenocysteine. Some Se hyperaccumulating plants may contain very high levels of this compound. In addition Se-non-accumulators and accumulators may also further metabolize selenomethylselenocysteine to produce the volatile dimethyl diselenide. For example, this compound, and not dimethyl selenide appears to be the only seleno-volatile compound produced by the hyperaccumulator Astragalus bisulcatus whereas both are made by Brassica juncea [PMID 14671009]. The exact steps involved in this pathway have not been elucidated. It is possible that a series of reactions involving first a selenium methylselenocysteine selenoxide intermediate and then a methaneseleniol intermediate are required, similar to the enzymatic steps observed for dimethyldisulfide biosynthesis [PMID 16307305]. It is also possible that some of the selenocysteine can be shunted toward dimethyl selenide production if enzymes such as the bacterial thiopurine methyltransferase are found to occur in plants [PMID 12003960, 16307305]. Selenocysteine may also be used to form L-γ-glutamyl-Se-methylselenocysteine as this compound has been seen to accumulate in Arabidopsis over-expressing a selenocysteine methyltransferase enzyme and natively, in the hyperaccumulator Astragalus bisulcatus [PMID 5370015, 16307305].
